Complex: Predicted complex AP1AR-AP1S2
Organism: Homo sapiens
Complex Portal accession: CPX-23976

Components:
AP1S2 (AP-1 complex subunit sigma-2, UniProt P56377)
AP1AR (AP-1 complex-associated regulatory protein, UniProt Q63HQ0)

hu.MAP: huMAP3_01815.1
Evidence: machine learning method evidence used in automatic assertion (ECO:0008004)